Pathway: C5-Branched dibasic acid metabolism - Thermoclostridium stercorarium subsp. stercorarium DSM 8532
KEGG pathway css00660
Organism: Thermoclostridium stercorarium subsp. stercorarium DSM 8532 (Prokaryotes > Bacteria > Clostridia > Thermoclostridium)
The steps and any description are KEGG's general ones. This genome's genes are matched to them by orthology.
Class: Metabolism > Carbohydrate metabolism

## Isoleucine biosynthesis, pyruvate => 2-oxobutanoate (module M00535, complete in this genome)
(1) Pyruvate => (R)-2-Methylmalate. Acetyl-CoA + Pyruvate + H2O <=> (R)-2-Methylmalate + CoA (R07399, EC 2.3.3.21). Catalysed by (R)-citramalate synthase: leuA2 (Cst_c15490).
(2) (R)-2-Methylmalate <=> 2-Methylmaleate. (R)-2-Methylmalate <=> 2-Methylmaleate + H2O (R03896, EC 4.2.1.35). Catalysed by 3-isopropylmalate/(R)-2-methylmalate dehydratase large subunit: leuC (Cst_c13850); 3-isopropylmalate/(R)-2-methylmalate dehydratase small subunit: leuD (Cst_c13840).
(3) 2-Methylmaleate <=> D-erythro-3-Methylmalate. 2-Methylmaleate + H2O <=> D-erythro-3-Methylmalate (R03898, EC 4.2.1.35). Catalysed by 3-isopropylmalate/(R)-2-methylmalate dehydratase large subunit: leuC; 3-isopropylmalate/(R)-2-methylmalate dehydratase small subunit: leuD.
(4) D-erythro-3-Methylmalate <=> 2-Oxobutanoate. 2-Oxobutanoate + CO2 + NADH + H+ <=> D-erythro-3-Methylmalate + NAD+ (R00994, EC 1.1.1.85). Catalysed by 3-isopropylmalate dehydrogenase: leuB (Cst_c13830).

## Further reactions
* Pyruvate => (S)-2-Acetolactate. (S)-2-Acetolactate + CO2 <=> 2 Pyruvate (R00226, EC 2.2.1.6). Catalysed by acetolactate synthase I/II/III large subunit: ilvB (Cst_c13820); acetolactate synthase I/III small subunit: ilvH (Cst_c13800).

## Modules complete in this genome
* Isoleucine biosynthesis, pyruvate => 2-oxobutanoate (M00535)
